Fanconi anemia pathway - Sander lucioperca (pikeperch)
KEGG pathway sluc03460
Organism: Sander lucioperca (pikeperch) (Eukaryotes > Animals > Fishes > other Teleostei)
Derived from the reference map by orthology, which does not show that the pathway is active here.
Class: Genetic Information Processing > Replication and repair

The Fanconi anemia pathway is required for the efficient repair of damaged DNA, especially interstrand cross-links (ICLs). DNA ICL is directly recognized by FANCM and associated proteins, that recruit the FA core complex. The FA core complex monoubiquitinates FANCD2 and FANCI. The monoubiquitinated FANCD2/FANCI becomes an active form and interacts with a series of DNA repair proteins and facilitates downstream repair pathways. Fanconi anemia is caused by mutations in one of at least 13 FA genes and is characterized by congenital growth abnormalities, bone marrow failure and cancer predisposition.

Interactions and regulation (reference wiring, genes placed by orthology):
- The complex of 116047834 [ATRIP] + atr phosphorylates fancm, fanca, fancg and fanci.
- fancm binds faap24 and cenps/cenpx.
- faap24 binds telo2.
- telo2 activates atr.
- atr phosphorylates 116061044 [BRCA1].
- The complex of usp1 + 116055065 [WDR48] inhibits fancl.
- The complex of fancm + fancg + fancl + faap100 + fanca + fancb + ube2t + cenps/cenpx + fancc + faap24 + hes4/hes1/116048845 [HES1] + fance + fancf ubiquitinates fanci and fancd2.
- fancd2 activates brca2 and fan1.
- brca2 activates rad51.
- fan1 activates the complex of mlh1 + pms2.
- The complex of blm + rmi1 + rmi2 + top3b/top3a binds fancm and rpa1 group (rpa1, rpa2, rpa3, 116037019 [RFA1], 116035712 [RFA2]).
- brip1 binds the complex of palb2 + brca2.
- brip1 activates the complex of mlh1 + pms2.
- The complex of palb2 + brca2 activates rad51c.

Genes:
- rev3l (116040335): DNA polymerase zeta catalytic subunit isoform X1 [K02350; EC 2.7.7.7]
- top3b (116050661): DNA topoisomerase 3-beta-1 [K03165; EC 5.6.2.1]
- top3a (116065239): DNA topoisomerase 3-alpha [K03165; EC 5.6.2.1]
- polh (116055029): DNA polymerase eta [K03509; EC 2.7.7.7]
- poli (116054321): DNA polymerase iota isoform X1 [K03510; EC 2.7.7.7]
- polk (116056557): DNA polymerase kappa [K03511; EC 2.7.7.7]
- rev1 (116046003): DNA repair protein REV1 isoform X1 [K03515; EC 2.7.7.-]
- rad51 (116067464): DNA repair protein RAD51 homolog 1 [K04482]
- hes4 (116041041): hairy-related 9 isoform X1 [K06054]
- 116048845: transcription factor HES-1-B-like [K06054]
- hes1 (116055469): hairy-related 6 [K06054]
- atr (116057469): serine\/threonine-protein kinase ATR [K06640; EC 2.7.11.1]
- 116037019: replication protein A 70 kDa DNA-binding subunit-like isoform X1 [K07466]
- rpa1 (116041168): replication protein A 70 kDa DNA-binding subunit isoform X1 [K07466]
- mlh1 (116039387): DNA mismatch repair protein Mlh1 [K08734]
- brca2 (116048345): breast cancer type 2 susceptibility protein isoform X1 [K08775]
- mus81 (116053148): crossover junction endonuclease MUS81 [K08991; EC 3.1.22.-]
- slx4 (116042679): structure-specific endonuclease subunit SLX4 isoform X1 [K10484]
- 116061044: breast cancer type 1 susceptibility protein homolog isoform X1 [K10605; EC 2.3.2.27]
- fancl (116044103): E3 ubiquitin-protein ligase FANCL [K10606; EC 2.3.2.27]
- 116035712: replication protein A 32 kDa subunit-like isoform X1 [K10739]
- rpa2 (116042988): replication protein A 32 kDa subunit isoform X1 [K10739]
- rpa3 (116035930): replication protein A 14 kDa subunit [K10740]
- ercc4 (116048773): DNA repair endonuclease XPF [K10848; EC 3.1.-.-]
- ercc1 (116049827): DNA excision repair protein ERCC-1 [K10849]
- pms2 (116044230): mismatch repair endonuclease PMS2 [K10858]
- rad51c (116045469): DNA repair protein RAD51 homolog 3 [K10870]
- eme1 (116067508): crossover junction endonuclease EME1 [K10882; EC 3.1.22.-]
- fanca (116040155): Fanconi anemia group A protein isoform X1 [K10888]
- fancb (116047350): Fanconi anemia group B protein isoform X1 [K10889]
- fancc (116054308): Fanconi anemia group C protein isoform X1 [K10890]
- fancd2 (116041721): Fanconi anemia group D2 protein isoform X2 [K10891]
- fance (116039564): Fanconi anemia group E protein [K10892]
- fancf (116038515): Fanconi anemia group F protein [K10893]
- fancg (116056710): Fanconi anemia group G protein isoform X1 [K10894]
- fanci (116038397): Fanconi anemia group I protein isoform X1 [K10895]
- fancm (116037711): Fanconi anemia group M protein [K10896]
- palb2 (116042714): partner and localizer of BRCA2 [K10897]
- faap24 (116036357): Fanconi anemia core complex-associated protein 24 [K10898]
- blm (116038478): Bloom syndrome protein homolog isoform X1 [K10901; EC 5.6.2.4]
- 116047834: ATR-interacting protein isoform X1 [K10905]
- rmi1 (116056656): recQ-mediated genome instability protein 1 [K10990]
- faap100 (116044329): Fanconi anemia core complex-associated protein 100 [K10993]
- telo2 (116044305): telomere length regulation protein TEL2 homolog [K11137]
- cenps (116051267): centromere protein S [K11511]
- usp1 (116039191): ubiquitin carboxyl-terminal hydrolase 1 isoform X1 [K11832; EC 3.4.19.12]
- ube2t (116058549): ubiquitin-conjugating enzyme E2 T [K13960; EC 2.3.2.23]
- slx1b (116043449): structure-specific endonuclease subunit SLX1 [K15078; EC 3.6.1.-]
- cenpx (116059699): centromere protein X [K15360]
- 116055065: WD repeat-containing protein 48 isoform X1 [K15361]
- brip1 (116040199): Fanconi anemia group J protein isoform X1 [K15362; EC 5.6.2.3]
- fan1 (116038272): fanconi-associated nuclease 1 isoform X1 [K15363; EC 3.1.21.-, 3.1.4.1]
- rmi2 (116059281): recQ-mediated genome instability protein 2 [K15365]
- poln (116043291): DNA polymerase nu [K16618; EC 2.7.7.7]
